Organism: Populus alba x Populus glandulosa

Ligands in cell-cell communication lists:
- Pag.A02G000650.1.v3.1: listed by PlantPhoneDB; from orthologs
- Pag.A02G000653.1.v3.1: listed by PlantPhoneDB; from orthologs
- Pag.B09G001645.1.v3.1: listed by PlantPhoneDB; from orthologs
- Pag.B14G001416.1.v3.1: listed by PlantPhoneDB; from orthologs

Receptor: Pag.B01G000856.1.v3.1